(S)-3-hydroxy-3-methylglutaryl-CoA degradation in Crassostrea virginica

Class: Metabolic intermediate metabolism. Proteins placed by automatic annotation (unreviewed entries).

Sub-pathway: acetoacetate from (S)-3-hydroxy-3-methylglutaryl-CoA
Step 1 of 1: hydroxymethylglutaryl-CoA lyase (EC 4.1.3.4). Genes: LOC111116092 (A0A8B8C5C4)
  (3S)-3-hydroxy-3-methylglutaryl-CoA = acetoacetate + acetyl-CoA [RHEA:24404]
